EMBL GEMs Flavobacterium frigoris DSM 15719: Other Amino Acid Metabolism
Organism: Flavobacterium frigoris DSM 15719
3 reactions and 3 genes.
The model file names no subsystems; reactions are grouped by the subsystem or pathway that their identifiers have in BiGG, VMH, KEGG or MetaCyc, so a group may be only a fragment of its pathway.

reaction | equation | compartment | EC | gene rule | PMID
CHOLD: Choline dehydrogenase | Choline + NAD+ => Betaine aldehyde + H+ + NADH | cytosol | 1.1.1.1 | WP_074724649.1 | -
DALAOX: D amino acid oxidase | D-Alanine + H2O + O2 => Hydrogen peroxide + Ammonium + Pyruvate | cytosol | 1.4.3.3 | WP_074722316.1 | -
GTMLT: G glutamyltransferase | L-Alanine + Reduced glutathione => Cys-Gly + 5 L Glutamyl L alanine | cytosol | 2.3.2.2 | WP_074724639.1 | -

Genes: WP_074724649.1, WP_074722316.1, WP_074724639.1